A KEGG organism pathway
Organism: Galeopterus variegatus (Sunda flying lemur) (Eukaryotes > Animals > Mammals > Dermoptera)
The steps and any description are KEGG's general ones. This genome's genes are matched to them by orthology.

## Reaction sequence 1
1. L-Tyrosine => 3-(4-Hydroxyphenyl)pyruvate. L-Tyrosine + 2-Oxoglutarate <=> 3-(4-Hydroxyphenyl)pyruvate + L-Glutamate (R00734, EC 2.6.1.1, 2.6.1.5). Catalysed by tyrosine aminotransferase: TAT (103601104); aspartate aminotransferase, cytoplasmic: GOT1 (103590000), GOT1L1 (103607705); aspartate aminotransferase, mitochondrial: GOT2 (103599552). Alternatively: L-Tyrosine + H2O + Oxygen <=> 3-(4-Hydroxyphenyl)pyruvate + Ammonia + Hydrogen peroxide (R00729, EC 1.4.3.2). Catalysed by L-amino-acid oxidase: 103583510, 103606222, IL4I1 (103607899).
2. 3-(4-Hydroxyphenyl)pyruvate => Homogentisate. 3-(4-Hydroxyphenyl)pyruvate + Oxygen <=> Homogentisate + CO2 (R02521, EC 1.13.11.27). Catalysed by 4-hydroxyphenylpyruvate dioxygenase: HPD (103606157).
3. Homogentisate => 4-Maleylacetoacetate. Homogentisate + Oxygen <=> 4-Maleylacetoacetate (R02519, EC 1.13.11.5). Catalysed by homogentisate 1,2-dioxygenase: HGD (103596261).
4. 4-Maleylacetoacetate <=> 4-Fumarylacetoacetate (R03181, EC 5.2.1.2). Catalysed by maleylacetoacetate isomerase: GSTZ1 (103605706).
5. 4-Fumarylacetoacetate => Acetoacetate + Fumarate. Acetoacetate + Fumarate <=> 4-Fumarylacetoacetate + H2O (R01364, EC 3.7.1.2). Catalysed by fumarylacetoacetase: FAH (103597468).

## Reaction sequence 2
1. L-Tyrosine => 3,4-Dihydroxy-L-phenylalanine. L-Tyrosine + Oxygen <=> 3,4-Dihydroxy-L-phenylalanine + H2O (R00731, EC 1.14.18.1). Catalysed by tyrosinase: TYR (103600166). Alternatively: Tetrahydrobiopterin + L-Tyrosine + Oxygen <=> 3,4-Dihydroxy-L-phenylalanine + Dihydrobiopterin + H2O (R01815, EC 1.14.16.2). Catalysed by tyrosine 3-monooxygenase: TH (103595280).
2. 3,4-Dihydroxy-L-phenylalanine => Dopamine. 3,4-Dihydroxy-L-phenylalanine <=> Dopamine + CO2 (R02080, EC 4.1.1.28). Catalysed by aromatic-L-amino-acid/L-tryptophan decarboxylase: DDC (103588248).
3. Dopamine => L-Noradrenaline. Dopamine + 2 Ascorbate + Oxygen <=> L-Noradrenaline + 2 Monodehydroascorbate + H2O (R02535, EC 1.14.17.1). Catalysed by dopamine beta-monooxygenase: DBH (103596907).
4. L-Noradrenaline => L-Adrenaline. S-Adenosyl-L-methionine + L-Noradrenaline <=> S-Adenosyl-L-homocysteine + L-Adrenaline (R02533, EC 2.1.1.28). Catalysed by phenylethanolamine N-methyltransferase: PNMT (103605212).

## Reaction sequence 3
1. L-Tyrosine => 3-Iodo-L-tyrosine. Hydroiodic acid + 3-Iodo-L-tyrosine <=> Iodine + L-Tyrosine (R03539, EC 1.11.1.8). Catalysed by thyroid peroxidase: TPO (103595081).
2. 3-Iodo-L-tyrosine => 3,5-Diiodo-L-tyrosine. Hydroiodic acid + 3,5-Diiodo-L-tyrosine <=> 3-Iodo-L-tyrosine + Iodine (R03973, EC 1.11.1.8). Catalysed by thyroid peroxidase: TPO.
3. 3,5-Diiodo-L-tyrosine => Triiodothyronine. 3-Iodo-L-tyrosine + 3,5-Diiodo-L-tyrosine + Hydrogen peroxide <=> Triiodothyronine + Dehydroalanine + 2 H2O (R03953, EC 1.11.1.8). Catalysed by thyroid peroxidase: TPO.
4. From the product of step 2: 3,5-Diiodo-L-tyrosine => Thyroxine. 2 3,5-Diiodo-L-tyrosine + Hydrogen peroxide <=> Thyroxine + Dehydroalanine + 2 H2O (R03208, EC 1.11.1.8). Catalysed by thyroid peroxidase: TPO.

## Further reactions
3,4-Dihydroxyphenylacetaldehyde => 3,4-Dihydroxyphenylacetate. 3,4-Dihydroxyphenylacetaldehyde + NAD+ + H2O <=> 3,4-Dihydroxyphenylacetate + NADH + H+ (R03300, EC 1.2.1.5). Catalysed by aldehyde dehydrogenase (NAD(P)+): ALDH3B1 (103597993), 103598000.
3,4-Dihydroxyphenylacetate => Homovanillate. S-Adenosyl-L-methionine + 3,4-Dihydroxyphenylacetate <=> S-Adenosyl-L-homocysteine + Homovanillate (R03304, EC 2.1.1.6). Catalysed by catechol O-methyltransferase: 103585878, COMT (103600303), 103610997.
3,4-Dihydroxyphenylacetaldehyde => 3,4-Dihydroxyphenylacetate. 3,4-Dihydroxyphenylacetaldehyde + NADP+ + H2O <=> 3,4-Dihydroxyphenylacetate + NADPH + H+ (R03302, EC 1.2.1.5). Catalysed by aldehyde dehydrogenase (NAD(P)+): ALDH3B1, 103598000.
L-Dopachrome <=> 5,6-Dihydroxyindole-2-carboxylate (R03673, EC 5.3.3.12). Catalysed by dopachrome tautomerase: DCT (103589553).
5,6-Dihydroxyindole => Indole-5,6-quinone. 2 5,6-Dihydroxyindole + Oxygen <=> 2 Indole-5,6-quinone + 2 H2O (R04884, EC 1.14.18.1). Catalysed by tyrosinase: TYR.
L-Tyrosine => Tyramine. L-Tyrosine <=> Tyramine + CO2 (R00736, EC 4.1.1.28). Catalysed by aromatic-L-amino-acid/L-tryptophan decarboxylase: DDC.
Tyramine => 4-Hydroxyphenylacetaldehyde. Tyramine + H2O + Oxygen <=> 4-Hydroxyphenylacetaldehyde + Ammonia + Hydrogen peroxide (R02382, EC 1.4.3.21, 1.4.3.4). Catalysed by monoamine oxidase: MAOA (103601322), 103601323; primary-amine oxidase: AOC2 (103589857), 103589858.
4-Hydroxyphenylacetaldehyde <=> 4-Hydroxyphenylacetate. 4-Hydroxyphenylacetaldehyde + NAD+ + H2O <=> 4-Hydroxyphenylacetate + NADH + H+ (R02695, EC 1.2.1.5). Catalysed by aldehyde dehydrogenase (NAD(P)+): ALDH3B1, 103598000.
3-Fumarylpyruvate => Pyruvate + Fumarate. 3-Fumarylpyruvate + H2O <=> Fumarate + Pyruvate (R01085, EC 3.7.1.5). Catalysed by acylpyruvate hydrolase: FAHD1 (103597705).
Gentisate aldehyde => 2,5-Dihydroxybenzoate. 2,5-Dihydroxybenzoate + Hydrogen peroxide <=> Gentisate aldehyde + Oxygen + H2O (R02657, EC 1.2.3.1). Catalysed by aldehyde oxidase: AOX1 (103598161), 103606209, 103606210.
4-Hydroxyphenylacetaldehyde <=> 4-Hydroxyphenylacetate. 4-Hydroxyphenylacetaldehyde + NADP+ + H2O <=> 4-Hydroxyphenylacetate + NADPH + H+ (R02697, EC 1.2.1.5). Catalysed by aldehyde dehydrogenase (NAD(P)+): ALDH3B1, 103598000.
L-Tyrosine => Dopaquinone. 3,4-Dihydroxy-L-phenylalanine + L-Tyrosine + Oxygen <=> Dopaquinone + 3,4-Dihydroxy-L-phenylalanine + H2O (R02078, EC 1.14.18.1). Catalysed by tyrosinase: TYR.
3-(4-Hydroxyphenyl)pyruvate <=> 2-Hydroxy-3-(4-hydroxyphenyl)propenoate (R03342, EC 5.3.2.1). Catalysed by phenylpyruvate tautomerase: MIF (103587153).
Dopamine => 3,4-Dihydroxyphenylacetaldehyde. Dopamine + H2O + Oxygen <=> 3,4-Dihydroxyphenylacetaldehyde + Ammonia + Hydrogen peroxide (R04300, EC 1.4.3.21, 1.4.3.4). Catalysed by monoamine oxidase: MAOA, 103601323; primary-amine oxidase: AOC2, 103589858.
Dopamine => 3-Methoxytyramine. S-Adenosyl-L-methionine + Dopamine <=> S-Adenosyl-L-homocysteine + 3-Methoxytyramine (R04301, EC 2.1.1.6). Catalysed by catechol O-methyltransferase: 103585878, COMT, 103610997.
3-Methoxytyramine => 3-Methoxy-4-hydroxyphenylacetaldehyde. 3-Methoxytyramine + H2O + Oxygen <=> 3-Methoxy-4-hydroxyphenylacetaldehyde + Hydrogen peroxide + Ammonia (R04890, EC 1.4.3.4). Catalysed by monoamine oxidase: MAOA, 103601323.
3-Methoxy-4-hydroxyphenylacetaldehyde => Homovanillate. 3-Methoxy-4-hydroxyphenylacetaldehyde + NAD+ + H2O <=> Homovanillate + NADH + H+ (R04888, EC 1.2.1.5). Catalysed by aldehyde dehydrogenase (NAD(P)+): ALDH3B1, 103598000.
3-Methoxy-4-hydroxyphenylacetaldehyde => Homovanillate. 3-Methoxy-4-hydroxyphenylacetaldehyde + NADP+ + H2O <=> Homovanillate + NADPH + H+ (R04889, EC 1.2.1.5). Catalysed by aldehyde dehydrogenase (NAD(P)+): ALDH3B1, 103598000.
L-Noradrenaline => 3,4-Dihydroxymandelaldehyde. L-Noradrenaline + H2O + Oxygen <=> 3,4-Dihydroxymandelaldehyde + Ammonia + Hydrogen peroxide (R02532, EC 1.4.3.4). Catalysed by monoamine oxidase: MAOA, 103601323.
3,4-Dihydroxymandelaldehyde <=> 3,4-Dihydroxymandelate. 3,4-Dihydroxymandelaldehyde + NAD+ + H2O <=> 3,4-Dihydroxymandelate + NADH + H+ (R04882, EC 1.2.1.5). Catalysed by aldehyde dehydrogenase (NAD(P)+): ALDH3B1, 103598000.
3,4-Dihydroxymandelate <=> 3-Methoxy-4-hydroxymandelate. S-Adenosyl-L-methionine + 3,4-Dihydroxymandelate <=> S-Adenosyl-L-homocysteine + 3-Methoxy-4-hydroxymandelate (R04887, EC 2.1.1.6). Catalysed by catechol O-methyltransferase: 103585878, COMT, 103610997.
3,4-Dihydroxymandelaldehyde <=> 3,4-Dihydroxymandelate. 3,4-Dihydroxymandelaldehyde + NADP+ + H2O <=> 3,4-Dihydroxymandelate + NADPH + H+ (R04883, EC 1.2.1.5). Catalysed by aldehyde dehydrogenase (NAD(P)+): ALDH3B1, 103598000.
L-Noradrenaline => L-Normetanephrine. S-Adenosyl-L-methionine + L-Noradrenaline <=> S-Adenosyl-L-homocysteine + L-Normetanephrine (R02534, EC 2.1.1.6). Catalysed by catechol O-methyltransferase: 103585878, COMT, 103610997.
L-Normetanephrine => 3-Methoxy-4-hydroxyphenylglycolaldehyde. L-Normetanephrine + H2O + Oxygen <=> 3-Methoxy-4-hydroxyphenylglycolaldehyde + Ammonia + Hydrogen peroxide (R04893, EC 1.4.3.4). Catalysed by monoamine oxidase: MAOA, 103601323.
3-Methoxy-4-hydroxyphenylglycolaldehyde => 3-Methoxy-4-hydroxymandelate. 3-Methoxy-4-hydroxyphenylglycolaldehyde + NAD+ + H2O <=> 3-Methoxy-4-hydroxymandelate + NADH + H+ (R04891, EC 1.2.1.5). Catalysed by aldehyde dehydrogenase (NAD(P)+): ALDH3B1, 103598000.
3-Methoxy-4-hydroxyphenylglycolaldehyde => 3-Methoxy-4-hydroxymandelate. 3-Methoxy-4-hydroxyphenylglycolaldehyde + NADP+ + H2O <=> 3-Methoxy-4-hydroxymandelate + NADPH + H+ (R04892, EC 1.2.1.5). Catalysed by aldehyde dehydrogenase (NAD(P)+): ALDH3B1, 103598000.
L-Adrenaline => 3,4-Dihydroxymandelaldehyde. L-Adrenaline + H2O + Oxygen <=> 3,4-Dihydroxymandelaldehyde + Methylamine + Hydrogen peroxide (R02919, EC 1.4.3.4). Catalysed by monoamine oxidase: MAOA, 103601323.
L-Adrenaline => L-Metanephrine. S-Adenosyl-L-methionine + L-Adrenaline <=> S-Adenosyl-L-homocysteine + L-Metanephrine (R02920, EC 2.1.1.6). Catalysed by catechol O-methyltransferase: 103585878, COMT, 103610997.
L-Metanephrine => 3-Methoxy-4-hydroxyphenylglycolaldehyde. L-Metanephrine + H2O + Oxygen <=> 3-Methoxy-4-hydroxyphenylglycolaldehyde + Hydrogen peroxide + Methylamine (R04894, EC 1.4.3.4). Catalysed by monoamine oxidase: MAOA, 103601323.
3,4-Dihydroxyphenylethyleneglycol <=> 3,4-Dihydroxymandelaldehyde. 3,4-Dihydroxyphenylethyleneglycol + NAD+ <=> 3,4-Dihydroxymandelaldehyde + NADH + H+ (R04880, EC 1.1.1.1). Catalysed by S-(hydroxymethyl)glutathione dehydrogenase / alcohol dehydrogenase: ADH5 (103597176); alcohol dehydrogenase 1/7: 103607140, 103607141, 103607142; alcohol dehydrogenase 6: 103597179; alcohol dehydrogenase 4: ADH4 (103597175).
3,4-Dihydroxyphenylethyleneglycol => 3-Methoxy-4-hydroxyphenylethyleneglycol. S-Adenosyl-L-methionine + 3,4-Dihydroxyphenylethyleneglycol <=> S-Adenosyl-L-homocysteine + 3-Methoxy-4-hydroxyphenylethyleneglycol (R04881, EC 2.1.1.6). Catalysed by catechol O-methyltransferase: 103585878, COMT, 103610997.

## Compounds on the reference map, across all species
Pyruvate; Succinate; L-Tyrosine; Fumarate; Phenol; Acetoacetate; Succinate semialdehyde; 3,4-Dihydroxy-L-phenylalanine; Tyramine; Hydroquinone; Homogentisate; L-Noradrenaline; 2,5-Dihydroxybenzoate; 4-Hydroxyphenylacetate; L-Adrenaline; 4-Coumarate; Dopaquinone; 4-Maleylacetoacetate; 3,5-Diiodo-L-tyrosine; 4-Fumarylacetoacetate; 3,4-Dihydroxyphenylacetate; 3-(4-Hydroxyphenyl)pyruvate; Maleic acid; L-Dopachrome; Thyroxine; Rosmarinate; Maleylpyruvate; N-Methyltyramine; Triiodothyronine; 3-Fumarylpyruvate; 3-Iodo-L-tyrosine; 2-Oxohept-3-enedioate; 4-Chlorophenylacetate; Dopamine; 4-Hydroxyphenylacetaldehyde; (R)-3-(4-Hydroxyphenyl)lactate; 3,4-Dihydroxyphenylacetaldehyde; 3-(3,4-Dihydroxyphenyl)pyruvate; 5-Carboxy-2-oxohept-3-enedioate; 5,6-Dihydroxyindole-2-carboxylate; 5-Carboxymethyl-2-hydroxymuconate; 3-Amino-3-(4-hydroxyphenyl)propanoate; 2-Hydroxy-5-carboxymethylmuconate semialdehyde; 4-(L-Alanin-3-yl)-2-hydroxy-cis,cis-muconate 6-semialdehyde; 5-(L-Alanin-3-yl)-2-hydroxy-cis,cis-muconate 6-semialdehyde; 4-Hydroxyphenylacetyl-CoA; 2-Hydroxy-3-(4-hydroxyphenyl)propenoate; 3,4-Dihydroxyphenylethyleneglycol; 3,4-Dihydroxymandelaldehyde; 5,6-Dihydroxyindole; Indole-5,6-quinone; 3,4-Dihydroxymandelate; 3-Methoxy-4-hydroxyphenylacetaldehyde; Homovanillate; 3-Methoxy-4-hydroxyphenylglycolaldehyde; 3-Methoxy-4-hydroxymandelate; Gentisate aldehyde; 3-Methoxytyramine; L-Metanephrine; L-Normetanephrine; 3-Hydroxyphenylacetate; 3-Methoxy-4-hydroxyphenylethyleneglycol; 4-Hydroxyphenylacetylglutamic acid; p-Hydroxyphenylacetylglycine; 2-Hydroxyhepta-2,4-dienedioate; 2-Carboxy-2,3-dihydro-5,6-dihydroxyindole; 4-Hydroxyphenylethanol; Salidroside; Stizolobate; Stizolobinate; Hordenine; 2,4-Dihydroxyhept-2-enedioate; 3,4-Dihydroxyphenylpropanoate; Cysteinyldopa; Phaeomelanin; Eumelanin; 5,6-Indolequinone-2-carboxylic acid; (R)-3-(3,4-Dihydroxyphenyl)lactate

This pathway is Tyrosine metabolism - Galeopterus variegatus (Sunda flying lemur).
KEGG pathway gvr00350
Class: Metabolism > Amino acid metabolism

## Modules complete in this genome
Thyroid hormone biosynthesis, tyrosine => triiodothyronine/thyroxine (M00043)
Catecholamine biosynthesis, tyrosine => dopamine => noradrenaline => adrenaline (M00042)
Tyrosine degradation, tyrosine => homogentisate (M00044)

## Related pathways
Citrate cycle (TCA cycle); Phenylalanine metabolism; Phenylalanine, tyrosine and tryptophan biosynthesis; Pyruvate metabolism; Butanoate metabolism
